Organism: Papaver somniferum

Inferred computationally, by protein orthology, from the curated rice pathway; names of forms and residue numbers follow that pathway's proteins.

Steps, following the curated links (steps without a link are placed after those that make their inputs):

Step 1. Conversion of HPP to HGTA
Inputs: HPP + O2
Outputs: CO2 + HGTA
Location: cytosol
Catalyst: Homologues of 4-hydroxylphenyl pyruvate dehydrogenase/glyoxalase family protein, 4-hydroxyphenylpyruvate dioxygenase activity (EC 1.13.11.27)
Where:
  HPP = 3-(4-hydroxyphenyl)pyruvate
  HGTA = homogentisate
  Homologues of 4-hydroxylphenyl pyruvate dehydrogenase/glyoxalase family protein = any of LOC113352204, LOC113349428, C5167_018339, LOC113349425, LOC113312924, LOC113323802, LOC113359607, C5167_013367
Follows, from another pathway: Tyrosine aminotransferase
Next: step 2
Leads on, in another pathway, to: Homogentisate 1,2-dioxygenase

Step 2. Conversion of HGTA to MPBQ
Inputs: HGTA [chloroplast stroma] + phytyl-PP [chloroplast stroma]
Outputs: 2-methyl-6-phytyl-1,4-benzoquinone [chloroplast stroma] + CO2 [chloroplast] + PPi [chloroplast]
Catalyst: LOC113309639 [chloroplast inner membrane], homogentisate phytyltransferase activity (EC 2.5.1.115)
Where:
  phytyl-PP = (E)-3,7,11,15-tetramethylhexadec-2-en-1-yl diphosphate
  2-methyl-6-phytyl-1,4-benzoquinone = (R,R)-2-methyl-6-phytylhydroquinone
Next: step 3

Step 3. Conversion of MPBQ to DMPBQ
Inputs: 2-methyl-6-phytyl-1,4-benzoquinone + AdoMet
Outputs: 2,3-dimethyl-6-phytyl-1,4-benzoquinone + AdoHcy
Location: chloroplast stroma
Catalyst: Homologues of MPBQ methyltransferase [chloroplast inner membrane], methyltransferase activity (EC 2.1.1)
Where:
  AdoMet = S-adenosyl-L-methionine zwitterion
  2,3-dimethyl-6-phytyl-1,4-benzoquinone = (R,R)-2,3-dimethyl-6-phytylhydroquinone
  AdoHcy = S-adenosyl-L-homocysteine zwitterion
  Homologues of MPBQ methyltransferase = any of LOC113318712, LOC113347188, LOC113350010

Step 4. Conversion of gamma-tocopherol to alpha-tocopherol
Inputs: AdoMet + gamma-tocopherol
Outputs: AdoHcy + alpha-tocopherol
Location: chloroplast stroma
Where:
  alpha-tocopherol = (R,R,R)-alpha-tocopherol

Step 5. Conversion of delta-tocopherol to beta-tocopherol
Inputs: delta-tocopherol + AdoMet
Outputs: beta-tocopherol + AdoHcy
Location: chloroplast stroma
Catalyst: Homologues of delta-tocopherol methyltransferase, tocopherol C-methyltransferase activity (EC 2.1.1.95)
Where:
  Homologues of delta-tocopherol methyltransferase = any of LOC113349396, LOC113347964

Participating genes (14): C5167_013367, C5167_018339, LOC113309639, LOC113312924, LOC113318712, LOC113323802, LOC113347188, LOC113347964, LOC113349396, LOC113349425, LOC113349428, LOC113350010, LOC113352204, LOC113359607

These steps make up the pathway: Vitamin E biosynthesis
Plant Reactome R-PSO-1119287; GO: vitamin E biosynthetic process (GO:0010189)

Part of: Cofactor biosyntheses